L-leucine biosynthesis in Cercospora zeae-maydis SCOH1-5

Class: Amino-acid biosynthesis. Proteins placed by automatic annotation (unreviewed entries).

Sub-pathway: L-leucine from 3-methyl-2-oxobutanoate
Step 2 of 4: 3-isopropylmalate dehydratase (EC 4.2.1.33). Genes: CERZMDRAFT_31209 (A0A6A6FX54)
  (2R,3S)-3-isopropylmalate = (2S)-2-isopropylmalate [RHEA:32287]
Step 3 of 4: 3-isopropylmalate dehydrogenase (EC 1.1.1.85). Genes: CERZMDRAFT_109750 (A0A6A6FRX8), CERZMDRAFT_55974 (A0A6A6FSH2)
  (2R,3S)-3-isopropylmalate + NAD(+) = 4-methyl-2-oxopentanoate + CO2 + NADH [RHEA:32271]
